Pathway: Glyoxylate and dicarboxylate metabolism - Niallia sp. Man26
KEGG pathway nil00630
Organism: Niallia sp. Man26 (Prokaryotes > Bacteria > Bacilli > Niallia)
Genes are placed on KEGG's reference pathway by orthology. The organism may not use every step.
Only part of this genome's gene assignments is listed here.
Class: Metabolism > Carbohydrate metabolism

## Glyoxylate cycle (module M00012, partly present)
Step 1: Acetyl-CoA + Oxaloacetate <=> Citrate. Citrate + CoA <=> Acetyl-CoA + H2O + Oxaloacetate (R00351, EC 2.3.3.5). Catalysed by 2-methylcitrate synthase: citZ (L8T27_014720).
Step 2: Citrate <=> cis-Aconitate. Citrate <=> cis-Aconitate + H2O (R01325, EC 4.2.1.3). Catalysed by aconitate hydratase A / 2-methylisocitrate dehydratase: acnA (L8T27_009000).
Step 3: cis-Aconitate <=> Isocitrate. Isocitrate <=> cis-Aconitate + H2O (R01900, EC 4.2.1.3). Catalysed by aconitate hydratase A / 2-methylisocitrate dehydratase: acnA.
Step 4: Isocitrate => Glyoxylate. Reaction R00479.
Step 5: Acetyl-CoA + Glyoxylate => (S)-Malate. Reaction R00472 or R00473 then R10612.
Step 6: (S)-Malate <=> Oxaloacetate. (S)-Malate + NAD+ <=> Oxaloacetate + NADH + H+ (R00342, EC 1.1.1.37). Catalysed by malate dehydrogenase: mdh (L8T27_014710).

## Further reactions
  Hydrogen peroxide => Oxygen. 2 Hydrogen peroxide <=> Oxygen + 2 H2O (R00009, EC 1.11.1.6). Catalysed by catalase: katA (L8T27_016115).
  Glycine => Ammonia. Glycine + Tetrahydrofolate + NAD+ <=> 5,10-Methylenetetrahydrofolate + Ammonia + CO2 + NADH + H+ (R01221, EC 1.4.1.27). Catalysed by glycine cleavage system P protein (glycine dehydrogenase) subunit 1: gcvPA (L8T27_013205); dihydrolipoyl dehydrogenase: lpdA (L8T27_006430), lpdA (L8T27_010395), lpdA (L8T27_012975); glycine cleavage system T protein (aminomethyltransferase): gcvT (L8T27_013210); glycine cleavage system H protein: gcvH (L8T27_015895).
  D-Glycerate <=> 2-Hydroxy-3-oxopropanoate. D-Glycerate + NAD+ <=> 2-Hydroxy-3-oxopropanoate + NADH + H+ (R01745, EC 1.1.1.60). Catalysed by 2-hydroxy-3-oxopropionate reductase: garR (L8T27_023395).
  D-Glycerate <=> 2-Hydroxy-3-oxopropanoate. D-Glycerate + NADP+ <=> 2-Hydroxy-3-oxopropanoate + NADPH + H+ (R01747, EC 1.1.1.60). Catalysed by 2-hydroxy-3-oxopropionate reductase: garR.
  D-Glycerate => 2-Phospho-D-glycerate. D-Glycerate + ATP <=> 2-Phospho-D-glycerate + ADP (R08572, EC 2.7.1.165). Catalysed by glycerate 2-kinase: L8T27_022320.
